One subsystem of EMBL GEMs Tatlockia micdadei ATCC 33218, a genome-scale metabolic model of Tatlockia micdadei ATCC 33218: 3 reactions and 2 genes.
The model file names no subsystems; reactions are grouped by the subsystem or pathway that their identifiers have in BiGG, VMH, KEGG or MetaCyc, so a group may be only a fragment of its pathway.

reaction | equation | compartment | EC | gene rule | PMID
Glycolate oxidase | Glycolate + O2 => Glyoxylate + Hydrogen peroxide | cytosol | 1.1.3.15 | WP_045098978.1 | -
Glyoxylate dehydrogenase | Glyoxylate + H2O + O2 => H+ + Hydrogen peroxide + Oxalate | cytosol | 1.2.3.5 | WP_045100775.1 | -
Serine-glyoxilate aminotransferase | Glyoxylate + L-Serine <=> Glycine + Hydroxypyruvate | cytosol | 2.6.1.45 | - | -

Subsystem: Glyoxylate and dicarboxylate metabolism